A KEGG organism pathway
Organism: Lacibacter sediminis (Prokaryotes > Bacteria > Bacteroidota > Lacibacter)
Genes are placed on KEGG's reference pathway by orthology. The organism may not use every step.

## Reaction sequence 1
(1) alpha-D-Galactose => alpha-D-Galactose 1-phosphate. ATP + alpha-D-Galactose <=> ADP + alpha-D-Galactose 1-phosphate (R01092, EC 2.7.1.6). Catalysed by galactokinase: galK (H4075_10105).
(2) alpha-D-Galactose 1-phosphate <=> UDP-alpha-D-galactose. UDP-glucose + alpha-D-Galactose 1-phosphate <=> D-Glucose 1-phosphate + UDP-alpha-D-galactose (R00955, EC 2.7.7.12). Catalysed by UDPglucose--hexose-1-phosphate uridylyltransferase: H4075_10110.

## Reaction sequence 2
(1) UDP-glucose <=> UDP-alpha-D-galactose (R00291, EC 5.1.3.2). Catalysed by UDP-glucose 4-epimerase: galE (H4075_02580).
(2) UDP-alpha-D-galactose <=> UDP-alpha-D-galactofuranose (R00505, EC 5.4.99.9). Catalysed by UDP-galactopyranose mutase: glf (H4075_17540).

## Reaction sequence 3
(1) D-Fructose 6-phosphate <=> D-Mannose 6-phosphate. D-Mannose 6-phosphate <=> D-Fructose 6-phosphate (R00772, EC 5.3.1.8). Catalysed by mannose-6-phosphate isomerase: H4075_16470.
(2) D-Mannose 6-phosphate <=> D-Mannose 1-phosphate (R01818, EC 5.4.2.8). Catalysed by phosphomannomutase: glmM (H4075_11995).
(3) D-Mannose 1-phosphate <=> GDP-mannose. GTP + D-Mannose 1-phosphate <=> Diphosphate + GDP-mannose (R00885, EC 2.7.7.13). Catalysed by mannose-1-phosphate guanylyltransferase: H4075_20165.

## Reaction sequence 4 (genes listed for only part of it)
(1) D-Fructose 6-phosphate => D-Glucosamine 6-phosphate. L-Glutamine + D-Fructose 6-phosphate <=> L-Glutamate + D-Glucosamine 6-phosphate (R00768, EC 2.6.1.16). Catalysed by glutamine---fructose-6-phosphate transaminase (isomerizing): glmS (H4075_16260).
(2) D-Glucosamine 6-phosphate <=> alpha-D-Glucosamine 1-phosphate. Reaction R02060. No gene is listed for this step.
(3) alpha-D-Glucosamine 1-phosphate => N-Acetyl-alpha-D-glucosamine 1-phosphate. Reaction R05332. No gene is listed for this step.
(4) N-Acetyl-alpha-D-glucosamine 1-phosphate => UDP-N-acetyl-alpha-D-glucosamine. Reaction R00416. No gene is listed for this step.
(5) UDP-N-acetyl-alpha-D-glucosamine => UDP-N-acetyl-3-(1-carboxyvinyl)-D-glucosamine. Phosphoenolpyruvate + UDP-N-acetyl-alpha-D-glucosamine <=> UDP-N-acetyl-3-(1-carboxyvinyl)-D-glucosamine + Orthophosphate (R00660, EC 2.5.1.7). Catalysed by UDP-N-acetylglucosamine 1-carboxyvinyltransferase: murA (H4075_00985).
(6) UDP-N-acetyl-3-(1-carboxyvinyl)-D-glucosamine => UDP-N-acetylmuramate. UDP-N-acetylmuramate + NAD+ <=> UDP-N-acetyl-3-(1-carboxyvinyl)-D-glucosamine + NADH + H+ (R03191, EC 1.3.1.98). Catalysed by UDP-N-acetylmuramate dehydrogenase: murB (H4075_04820). Alternatively: UDP-N-acetylmuramate + NADP+ <=> UDP-N-acetyl-3-(1-carboxyvinyl)-D-glucosamine + NADPH + H+ (R03192, EC 1.3.1.98). Catalysed by UDP-N-acetylmuramate dehydrogenase: murB.

## Reaction sequence 5 (genes listed for only part of it)
(1) 1,6-Anhydro-N-acetyl-beta-muramate => N-Acetylmuramic acid 6-phosphate. ATP + 1,6-Anhydro-N-acetyl-beta-muramate + H2O <=> ADP + N-Acetylmuramic acid 6-phosphate (R12755, EC 2.7.1.170). Catalysed by anhydro-N-acetylmuramic acid kinase: H4075_02895, H4075_07845.
(2) N-Acetylmuramic acid 6-phosphate => N-Acetylmuramate. Reaction R11785. No gene is listed for this step.
(3) N-Acetylmuramate => N-Acetylmuramic acid alpha-1-phosphate. N-Acetylmuramate + ATP <=> N-Acetylmuramic acid alpha-1-phosphate + ADP (R11024, EC 2.7.1.221). Catalysed by N-acetylmuramate 1-kinase: H4075_01895.
(4) N-Acetylmuramic acid alpha-1-phosphate => UDP-N-acetylmuramate. N-Acetylmuramic acid alpha-1-phosphate + UTP <=> UDP-N-acetylmuramate + Diphosphate (R11025, EC 2.7.7.99). Catalysed by N-acetyl-alpha-D-muramate 1-phosphate uridylyltransferase: H4075_01900.

## Reaction sequence 6 (genes listed for only part of it)
(1) alpha-D-Glucose => alpha-D-Glucose 6-phosphate. ATP + alpha-D-Glucose <=> ADP + alpha-D-Glucose 6-phosphate (R01786, EC 2.7.1.2). Catalysed by glucokinase: H4075_10450.
(2) alpha-D-Glucose 6-phosphate <=> D-Glucose 1-phosphate. D-Glucose 1-phosphate <=> alpha-D-Glucose 6-phosphate (R00959, EC 5.4.2.2). Catalysed by phosphoglucomutase: H4075_15725.
(3) D-Glucose 1-phosphate <=> UDP-glucose. Reaction R00289. No gene is listed for this step.

## Further reactions
UDP-glucose => UDP-glucuronate. UDP-glucose + H2O + 2 NAD+ <=> UDP-glucuronate + 2 NADH + 2 H+ (R00286, EC 1.1.1.22). Catalysed by UDPglucose 6-dehydrogenase: H4075_06285.
D-Glucosamine 6-phosphate => D-Fructose 6-phosphate. D-Glucosamine 6-phosphate + H2O <=> D-Fructose 6-phosphate + Ammonia (R00765, EC 3.5.99.6). Catalysed by glucosamine-6-phosphate deaminase: nagB (H4075_10115).
N-Acetyl-D-glucosamine <=> N-Acetyl-D-mannosamine (R01207, EC 5.1.3.8). Catalysed by N-acylglucosamine 2-epimerase: H4075_05120, H4075_08750.
N-Acetyl-D-glucosamine 6-phosphate => D-Glucosamine 6-phosphate. N-Acetyl-D-glucosamine 6-phosphate + H2O <=> D-Glucosamine 6-phosphate + Acetate (R02059, EC 3.5.1.25). Catalysed by N-acetylglucosamine-6-phosphate deacetylase: nagA (H4075_00745).
N-Acetyl-D-glucosamine => N-Acetyl-alpha-D-glucosamine 1-phosphate. N-Acetyl-D-glucosamine + ATP <=> N-Acetyl-alpha-D-glucosamine 1-phosphate + ADP (R08968, EC 2.7.1.162, 2.7.1.-). Catalysed by N-acetylmuramate 1-kinase: H4075_01895.
Chitosan => D-Glucosaminide. Chitosan + H2O <=> D-Glucosaminide + Chitosan (R02833, EC 3.2.1.132). Catalysed by chitosanase: H4075_07665.
Chitobiose => N-Acetyl-D-glucosamine. Chitobiose + H2O <=> 2 N-Acetyl-D-glucosamine (R00022, EC 3.2.1.52). Catalysed by beta-N-acetylhexosaminidase: H4075_20710; hexosaminidase: H4075_08760, H4075_09070, H4075_13635.
N-Acetylmuramic acid 6-phosphate <=> N-Acetyl-D-glucosamine 6-phosphate. (R)-Lactate + N-Acetyl-D-glucosamine 6-phosphate <=> N-Acetylmuramic acid 6-phosphate + H2O (R08555, EC 4.2.1.126). Catalysed by N-acetylmuramic acid 6-phosphate etherase: murQ (H4075_11905).
alpha-D-Glucose 6-phosphate <=> beta-D-Fructose 6-phosphate (R02740, EC 5.3.1.9). Catalysed by glucose-6-phosphate isomerase: pgi (H4075_14220).
alpha-D-Glucose 6-phosphate <=> D-Fructose 6-phosphate (R13199, EC 5.3.1.9). Catalysed by glucose-6-phosphate isomerase: pgi.
D-Glucose 1-phosphate <=> ADP-glucose. ATP + D-Glucose 1-phosphate <=> Diphosphate + ADP-glucose (R00948, EC 2.7.7.27). Catalysed by glucose-1-phosphate adenylyltransferase: H4075_10465.
D-Glucose 1-phosphate => dTDP-glucose. dTTP + D-Glucose 1-phosphate <=> Diphosphate + dTDP-glucose (R02328, EC 2.7.7.24). Catalysed by glucose-1-phosphate thymidylyltransferase: rfbA (H4075_02585), H4075_05430.
1,4-beta-D-Xylan => D-Xylose. D-Xylose + 1,4-beta-D-Xylan <=> 1,4-beta-D-Xylan + H2O (R01433, EC 3.2.1.37). Catalysed by xylan 1,4-beta-xylosidase: H4075_08395, H4075_11145, H4075_19450.
UDP-L-arabinose <=> UDP-L-arabinofuranose (R09009, EC 5.4.99.9). Catalysed by UDP-galactopyranose mutase: glf.
Arabinan => L-Arabinose. Arabinan + H2O <=> Arabinan + L-Arabinose (R01762, EC 3.2.1.55). Catalysed by alpha-L-arabinofuranosidase: H4075_11305, H4075_11310.
D-Fructose => D-Fructose 6-phosphate. ATP + D-Fructose <=> ADP + D-Fructose 6-phosphate (R00760, EC 2.7.1.4). Catalysed by fructokinase: H4075_07390, H4075_20770.

## Compounds on the reference map, across all species
UDP-glucose; D-Glucose; UDP-N-acetyl-alpha-D-glucosamine; UDP-alpha-D-galactose; D-Fructose 6-phosphate; D-Fructose; GDP-mannose; D-Glucose 1-phosphate; CMP-N-acetylneuraminate; N-Acetyl-D-glucosamine; D-Mannose; UDP-glucuronate; D-Xylose; UDP-D-xylose; D-Glucuronate; UDP-N-acetyl-D-galactosamine; D-Arabinose; L-Arabinose; alpha-D-Glucose; N-Acetylneuraminate; D-Mannose 6-phosphate; GDP-L-fucose; D-Glucosamine; D-Galacturonate; D-Glucosamine 6-phosphate; N-Acetyl-D-glucosamine 6-phosphate; GDP-glucose; alpha-D-Galactose 1-phosphate; Chitin; ADP-glucose; CDP-glucose; UDP-D-galacturonate; D-Mannose 1-phosphate; N-Acetyl-D-mannosamine; alpha-D-Glucose 6-phosphate; Pectin; Chitosan; UDP-L-arabinose; GDP-D-mannuronate; alpha-D-Galactose; Ferricytochrome b5; Ferrocytochrome b5; L-Fucose; UDP-N-acetylmuramate; N-Acetyl-D-galactosamine; UDP-N-acetyl-D-mannosamine; CDP-4-dehydro-6-deoxy-D-glucose; GDP-4-dehydro-6-deoxy-D-mannose; UDP-apiose; Chitobiose; CDP-abequose; UDP-L-rhamnose; GDP-L-galactose; 1,4-beta-D-Xylan; Arabinan; N-Acetylmuramate; GDP-6-deoxy-D-talose; L-Fucose 1-phosphate; GDP-6-deoxy-D-mannose; N-Glycoloyl-neuraminate; CDP-3,6-dideoxy-D-glucose; CDP-3,6-dideoxy-D-mannose; CMP-N-glycoloylneuraminate; UDP-alpha-D-galactofuranose; beta-L-Arabinose 1-phosphate; 1-Phospho-alpha-D-galacturonate; UDP-4-dehydro-6-deoxy-D-glucose; N-Acetyl-D-mannosamine 6-phosphate; CDP-4-dehydro-3,6-dideoxy-D-glucose; N-Acetyl-alpha-D-glucosamine 1-phosphate; UDP-N-acetyl-2-amino-2-deoxy-D-glucuronate; UDP-2-acetamido-4-dehydro-2,6-dideoxyglucose; UDP-2-acetamido-4-amino-2,4,6-trideoxy-alpha-D-glucose; UDP-N-acetyl-3-(1-carboxyvinyl)-D-glucosamine; D-Glucuronate 1-phosphate; D-Glucosaminide; alpha-D-Glucosamine 1-phosphate; UDP-N-acetyl-D-mannosaminouronate; N-Acetylneuraminate 9-phosphate; D-Galactosamine 6-phosphate; UDP-6-sulfoquinovose; UDP-N-acetyl-D-galactosaminuronic acid; GDP-L-gulose; UDP-L-Ara4N; UDP-L-Ara4FN; UDP-L-Ara4O; Undecaprenyl phosphate alpha-L-Ara4FN; Undecaprenyl phosphate alpha-L-Ara4N; alpha-D-Arabinopyranose 1-phosphate; N-Acetylmuramic acid 6-phosphate; GDP-D-arabinopyranose; CDP-4-dehydro-3,6-dideoxy-D-glucose epimer; CDP-ascarylose; UDP-4-keto-rhamnose; N-Acetyl-alpha-D-galactosamine 1-phosphate; UDP-L-arabinofuranose; UDP-2,3-diacetamido-2,3-dideoxy-alpha-D-glucuronate; UDP-2,3-diacetamido-2,3-dideoxy-alpha-D-mannuronate; 1,6-Anhydro-N-acetyl-beta-muramate; UDP-2-acetamido-2,6-dideoxy-beta-L-arabino-hexos-4-ulose; UDP-4-amino-4,6-dideoxy-N-acetyl-beta-L-altrosamine; UDP-2,4-bis(acetamido)-2,4,6-trideoxy-beta-L-altropyranose; 2,4-Bis(acetamido)-2,4,6-trideoxy-beta-L-altropyranose; Pseudaminic acid; CMP-pseudaminic acid; UDP-N,N'-diacetylbacillosamine; UDP-2-acetamido-3-amino-2,3-dideoxy-alpha-D-glucuronate; UDP-2-acetamido-2-deoxy-alpha-D-ribo-hex-3-uluronate; N,N'-Diacetyllegionaminate; CMP-N,N'-diacetyllegionaminate; 2,4-Diacetamido-2,4,6-trideoxy-D-mannopyranose; GDP-4-amino-4,6-dideoxy-alpha-D-mannose; GDP-4-acetamido-4,6-dideoxy-alpha-D-mannose; 3-Deoxy-D-glycero-D-galacto-non-2-ulopyranosonate; N-Acetylmuramic acid alpha-1-phosphate; 3-Deoxy-D-glycero-D-galacto-non-2-ulopyranosonate 9-phosphate; CMP-3-deoxy-D-glycero-D-galacto-non-2-ulopyranosonate; alpha-D-Galactosamine 1-phosphate

This pathway is Amino sugar and nucleotide sugar metabolism - Lacibacter sediminis.
KEGG pathway lacs00520
Class: Metabolism > Carbohydrate metabolism

## Modules complete in this genome
UDP-Gal biosynthesis, Gal => UDP-Gal (M00554)
UDP-Galf biosynthesis, UDP-Glc => UDP-Galf (M01004)
GDP-Man biosynthesis, Fru-6P => GDP-Man (M01000)

## Related pathways
Glycolysis / Gluconeogenesis; Pentose and glucuronate interconversions; Fructose and mannose metabolism; Galactose metabolism; Ascorbate and aldarate metabolism; Starch and sucrose metabolism; Polyketide sugar unit biosynthesis; Acarbose and validamycin biosynthesis; Lipopolysaccharide biosynthesis; Peptidoglycan biosynthesis
